Organism: Propionibacterium freudenreichii subsp. shermanii CIRM-BIA1. Proteins placed by automatic annotation (unreviewed entries).

Sub-pathway: L-serine from 3-phospho-D-glycerate
Step 2 of 3: phosphoserine transaminase (EC 2.6.1.52). Genes: serC (PFREUD_18160, D7GFL2)
  O-phospho-L-serine + 2-oxoglutarate = 3-phosphooxypyruvate + L-glutamate [RHEA:14329]
  4-(phosphooxy)-L-threonine + 2-oxoglutarate = (R)-3-hydroxy-2-oxo-4-phosphooxybutanoate + L-glutamate [RHEA:16573]

Pathway: L-serine biosynthesis (amino-acid biosynthesis) in Propionibacterium freudenreichii subsp. shermanii CIRM-BIA1.
